Hexose metabolism in Grimontia hollisae CIP 101886

Class: Carbohydrate metabolism. Proteins placed by automatic annotation (unreviewed entries).

Member: aldose 1-epimerase (EC 5.1.3.3). Genes: VHA_002558 (D0I9Y3)
  alpha-D-glucose = beta-D-glucose [RHEA:10264]
